Lactobacillus sp. ESL0684
=========================

Carbohydrate-active enzymes of this genome, by CAZy family (locus or protein name [GenBank protein]).
Taxonomy ID: 2983213
Lineage: cellular organisms; Bacteria; Bacillati; Bacillota; Bacilli; Lactobacillales; Lactobacillaceae; Lactobacillus; unclassified Lactobacillus
Glycoside Hydrolases (GH) in 26 proteins; GlycosylTransferases (GT) in 16 proteins; Carbohydrate Esterases (CE) in 1 proteins; Carbohydrate-Binding Modules (CBM) in 2 proteins

GH1 (8): OZX56_08750 [WEV43576.1]; OZX56_08940 [WEV44544.1]; OZX56_08110 [WEV43455.1]; OZX56_06820 [WEV43245.1]; OZX56_01910 [WEV44489.1]; OZX56_00555 [WEV43760.1]; OZX56_03525 [WEV44502.1]; OZX56_01530 [WEV43938.1]
GH2 (1): OZX56_03545 [WEV44314.1]
GH3 (1): OZX56_03510 [WEV44308.1]
GH13 (1): OZX56_00180 (TreC) [WEV43697.1]
GH25 (1): OZX56_06420 [WEV43176.1]
GH28 (1): OZX56_08830 [WEV43592.1]
GH29 (1): OZX56_06905 [WEV43260.1]
GH31 (1): OZX56_07450 [WEV43331.1]
GH31+CBM32 (1): OZX56_00615 [WEV43771.1]
GH32 (2): OZX56_08210 [WEV43475.1]; OZX56_08215 [WEV43476.1]
GH38 (2): OZX56_00985 [WEV43844.1]; OZX56_00990 [WEV43845.1]
GH73 (3): OZX56_06595 [WEV43203.1]; OZX56_06705 [WEV43222.1]; OZX56_08300 [WEV43493.1]
GH78 (1): OZX56_03505 [WEV44307.1]
GH170 (2): OZX56_01570 [WEV43946.1]; OZX56_06915 [WEV43262.1]
GT2 (2): OZX56_01620 [WEV43956.1]; OZX56_08545 [WEV43536.1]
GT4 (4): OZX56_07610 [WEV43360.1]; OZX56_07305 [WEV43306.1]; OZX56_06990 [WEV43276.1]; OZX56_06985 [WEV43275.1]
GT8 (3): OZX56_00295 [WEV43713.1]; OZX56_03990 [WEV44400.1]; OZX56_00300 [WEV43714.1]
GT26 (1): OZX56_07310 [WEV43307.1]
GT28 (1): OZX56_04915 (MurG) [WEV42894.1]
GT32 (1): OZX56_06620 [WEV43207.1]
GT51 (2): OZX56_04390 [WEV44475.1]; OZX56_02995 [WEV44209.1]
GT119 (2): OZX56_05035 [WEV42914.1]; OZX56_04780 [WEV42870.1]
CE9 (1): OZX56_00620 (NagA) [WEV43772.1]
CBM50 (1): OZX56_04600 [WEV42835.1]